Glycosylphosphatidylinositol (GPI)-anchor biosynthesis - Helianthus annuus (common sunflower)
KEGG pathway han00563
Organism: Helianthus annuus (common sunflower) (Eukaryotes > Plants > Eudicots > Daisy family)
Projected from a reference pathway through KEGG orthologs, so not all of it need apply to this organism.
Class: Metabolism > Glycan biosynthesis and metabolism

[GPI-anchor biosynthesis, core oligosaccharide (module M00065, partly present)]
1. 1-Phosphatidyl-D-myo-inositol => (GlcNAc)1 (Ino-P)1. UDP-N-acetyl-D-glucosamine + 1-Phosphatidyl-D-myo-inositol <=> UDP + G00143 (R05916, EC 2.4.1.198). Catalysed by phosphatidylinositol N-acetylglucosaminyltransferase subunit A: 110878668; phosphatidylinositol N-acetylglucosaminyltransferase subunit H: 110928551; phosphatidylinositol N-acetylglucosaminyltransferase subunit C: 110937094; phosphatidylinositol N-acetylglucosaminyltransferase subunit Q: 110921360; dolichol phosphate-mannose biosynthesis regulatory protein: 110922775.
2. (GlcNAc)1 (Ino-P)1 => (GlcN)1 (Ino-P)1. G00143 + H2O <=> G00144 + Acetate (R05917, EC 3.5.1.89). Catalysed by N-acetylglucosaminylphosphatidylinositol deacetylase: 110911683.
3. (GlcN)1 (Ino-P)1 => (GlcN)1 (Ino(acyl)-P)1. G00144 + Palmitoyl-CoA <=> G00145 + CoA (R05918, EC 2.3.-.-). Catalysed by glucosaminylphosphatidylinositol acyltransferase: 110923103.
4. (GlcN)1 (Ino(acyl)-P)1 => (GlcN)1 (Ino(acyl)-P)1 (Man)1. Dolichyl phosphate D-mannose + G00145 <=> Dolichyl phosphate + G00146 (R05919, EC 2.4.1.-). Catalysed by GPI mannosyltransferase 1 subunit M: 110904433, 110928968; GPI mannosyltransferase 1 subunit X: 110930248.
5. (GlcN)1 (Ino(acyl)-P)1 (Man)1 <=> (GlcN)1 (Ino(acyl)-P)1 (Man)2. G00146 + Dolichyl phosphate D-mannose <=> G13128 + Dolichyl phosphate (R12350, EC 2.4.1.-). Catalysed by GPI mannosyltransferase 2: 110868467.
6. (GlcN)1 (Ino(acyl)-P)1 (Man)2 <=> (GlcN)1 (Ino(acyl)-P)1 (Man)2 (EtN)1 (P)1. G13128 + Phosphatidylethanolamine <=> G00148 + 1,2-Diacyl-sn-glycerol (R12351, EC 2.7.-.-). Catalysed by GPI ethanolamine phosphate transferase 1: 110879264.
7. (GlcN)1 (Ino(acyl)-P)1 (Man)2 (EtN)1 (P)1 => (GlcN)1 (Ino(acyl)-P)1 (Man)3 (EtN)1 (P)1. Dolichyl phosphate D-mannose + G00148 <=> Dolichyl phosphate + G00149 (R05922, EC 2.4.1.-). Catalysed by GPI mannosyltransferase 3: 110877477.
8. (GlcN)1 (Ino(acyl)-P)1 (Man)3 (EtN)1 (P)1 => (GlcN)1 (Ino(acyl)-P)1 (Man)3 (EtN)2 (P)2. Phosphatidylethanolamine + G00149 <=> 1,2-Diacyl-sn-glycerol + G13044 (R08107, EC 2.7.-.-). Catalysed by GPI ethanolamine phosphate transferase 3 subunit O: 110920656.
9. (GlcN)1 (Ino(acyl)-P)1 (Man)3 (EtN)2 (P)2 => (GlcN)1 (Ino(acyl)-P)1 (Man)3 (EtN)3 (P)3. Phosphatidylethanolamine + G13044 <=> 1,2-Diacyl-sn-glycerol + G13152 (R12702, EC 2.7.-.-). Catalysed by ethanolamine phosphate transferase 2 subunit G: 110921527.

[Further reactions]
- C22971 => C22963. C22971 + H2O <=> C22963 + Ethanolamine phosphate (R13399, EC 3.1.-.-). Catalysed by ethanolamine phosphate phosphodiesterase: 110936802.
- (GlcN)1 (Ino(acyl)-P)1 (Man)4 (EtN)1 (P)1 + Phosphatidylethanolamine => (GlcN)1 (Ino(acyl)-P)1 (Man)4 (EtN)2 (P)2. Phosphatidylethanolamine + G00140 <=> 1,2-Diacyl-sn-glycerol + G00141 (R05923, EC 2.7.-.-). Catalysed by GPI ethanolamine phosphate transferase 3 subunit O: 110920656.
- (GlcN)1 (Ino(acyl)-P)1 (Man)4 (EtN)2 (P)2 + Phosphatidylethanolamine => (GlcN)1 (Ino(acyl)-P)1 (Man)4 (EtN)3 (P)3. Phosphatidylethanolamine + G00141 <=> 1,2-Diacyl-sn-glycerol + G00151 (R05924, EC 2.7.-.-). Catalysed by ethanolamine phosphate transferase 2 subunit G: 110921527.
- Cerotoyl-CoA + C22967 => C22968. C22967 + Cerotoyl-CoA <=> C22968 + CoA (R13397). Catalysed by membrane-bound O-acyltransferase GUP1_2: 110889546.

[Other genes on the map]
- 110871663: GPI-anchor transamidase subunit K [K05290]
- 110867866: GPI-anchor transamidase subunit S [K05291]
- 110936539: GPI-anchor transamidase subunit T [K05292]
